Peptidoglycan biosynthesis - Desulfocurvibacter africanus subsp. africanus
KEGG pathway daf00550
Organism: Desulfocurvibacter africanus subsp. africanus (Prokaryotes > Bacteria > Thermodesulfobacteriota > Desulfocurvibacter)
The steps and any description are KEGG's general ones. This genome's genes are matched to them by orthology.
Only part of this genome's gene assignments is listed here.
Class: Metabolism > Glycan biosynthesis and metabolism

[Reactions]
- UDP-N-acetyl-alpha-D-glucosamine => UDP-N-acetyl-3-(1-carboxyvinyl)-D-glucosamine. Phosphoenolpyruvate + UDP-N-acetyl-alpha-D-glucosamine <=> UDP-N-acetyl-3-(1-carboxyvinyl)-D-glucosamine + Orthophosphate (R00660, EC 2.5.1.7). Catalysed by UDP-N-acetylglucosamine 1-carboxyvinyltransferase: Desaf_0070.
- trans,trans-Farnesyl diphosphate => di-trans,poly-cis-Undecaprenyl diphosphate. trans,trans-Farnesyl diphosphate + 8 Isopentenyl diphosphate <=> di-trans,poly-cis-Undecaprenyl diphosphate + 8 Diphosphate (R06447, EC 2.5.1.31). Catalysed by undecaprenyl diphosphate synthase: Desaf_0176.

[Other genes on the map]
- Desaf_3414: Peptidoglycan glycosyltransferase [K03587; EC 3.4.16.4]
- Desaf_3409: cell division protein FtsW [K03588; EC 2.4.99.28]
- Desaf_0251: penicillin-binding protein, 1A family [K05366; EC 2.4.99.28, 3.4.16.4]
- Desaf_1576: penicillin-binding protein 2 [K05515; EC 3.4.16.4]
- Desaf_1577: rod shape-determining protein RodA [K05837; EC 2.4.99.28]
